Predicted complex CLIC4-CLIC5-CLIC6
Organism: Homo sapiens
Complex Portal accession: CPX-23671

Components:
CLIC6 (Chloride intracellular channel protein 6, UniProt Q96NY7)
CLIC5 (Chloride intracellular channel protein 5, UniProt Q9NZA1)
CLIC4 (Chloride intracellular channel protein 4, UniProt Q9Y696)

hu.MAP: huMAP3_02865.1
Evidence: machine learning method evidence used in automatic assertion (ECO:0008004)